# Solute transport > carrier-mediated transport > APC superfamily > NCS-2 family

Organism: Arabidopsis thaliana
Source: MapMan bin assignment (PLAZA 5.0)

Solute transport > carrier-mediated transport > APC superfamily > NCS-2 family > purine transporter (AZG) (2):
AZG2 AZG1

Solute transport > carrier-mediated transport > APC superfamily > NCS-2 family > solute transporter (NAT) (12):
- AT1G49960 (Xanthine/uracil permease family protein)
- AT1G65550 (Xanthine/uracil permease family protein)
- AT2G05760 (Xanthine/uracil permease family protein)
- AT2G34190 (Xanthine/uracil permease family protein)
- AT4G38050 (Xanthine/uracil permease family protein)
- AT5G25420 (Xanthine/uracil/vitamin C permease)
- AT5G49990 (Xanthine/uracil permease family protein)
- AT5G62890 (Xanthine/uracil permease family protein)
- NAT12 (nucleobase-ascorbate transporter 12)
- NAT7 (nucleobase-ascorbate transporter 7)
- NAT8 (nucleobase-ascorbate transporter 8)
- PDE135 (Xanthine/uracil permease family protein)

Identifier: 24.2.3.3
Parent bin: Solute transport > carrier-mediated transport > APC superfamily
Child terms with annotated genes: Solute transport > carrier-mediated transport > APC superfamily > NCS-2 family > purine transporter (AZG) (2); Solute transport > carrier-mediated transport > APC superfamily > NCS-2 family > solute transporter (NAT) (12)
